# Solute transport > carrier-mediated transport > BART superfamily > AEC family

Organism: Solanum lycopersicum
Source: MapMan bin assignment (MapMan store resource 539)

Solute transport > carrier-mediated transport > BART superfamily > AEC family > auxin efflux transporter (PIN) (10):
- Solyc06g059730
- PIN9 (auxin efflux carrier component 9)
- PIN2 (auxin efflux carrier component 2)
- PIN3 (auxin efflux carrier component 3)
- PIN8 (auxin efflux carrier component 8)
- PIN7 (auxin efflux carrier component 7)
- PIN1 (auxin efflux carrier component 1)
- PIN4 (auxin efflux carrier component 4)
- PIN10 (auxin efflux carrier component 10)
- Solyc01g068410

Solute transport > carrier-mediated transport > BART superfamily > AEC family > auxin transporter (PILS) (8):
- Solyc03g032080
- LOC101257817 (protein PIN-LIKES 6)
- LOC101244867 (protein PIN-LIKES 1)
- LOC101247117 (protein PIN-LIKES 3-like)
- LOC101263965 (protein PIN-LIKES 7-like)
- Solyc03g031990
- LOC101262162 (protein PIN-LIKES 2)
- LOC101264385 (protein PIN-LIKES 3-like)

Identifier: 24.2.5.2
Parent bin: Solute transport > carrier-mediated transport > BART superfamily
Child terms with annotated genes: Solute transport > carrier-mediated transport > BART superfamily > AEC family > auxin efflux transporter (PIN) (10); Solute transport > carrier-mediated transport > BART superfamily > AEC family > auxin transporter (PILS) (8)
